One subsystem of EMBL GEMs Sanguibacter gelidistatuariae ISLP 3, a genome-scale metabolic model of Sanguibacter gelidistatuariae ISLP 3: 6 reactions and 3 genes.
The model file names no subsystems; reactions are grouped by the subsystem or pathway that their identifiers have in BiGG, VMH, KEGG or MetaCyc, so a group may be only a fragment of its pathway.

- H+ + NADH + O2 + 4-Hydroxyphenylacetate → H2O + NAD+ + 3-4-Dihydroxyphenylacetate in the cytosol. 4 hydroxyphenylacetate 3 monooxygenase nadh (EC 1.14.14.9), encoded by WP_093180391.1.
- O2 + 3-4-Dihydroxyphenylacetate → H+ + 2-Hydroxy-5-carboxymethylmuconate-Semialdehyde in the cytosol. 3 4 dihydroxyphenylacetate 2 3 dioxygenase (EC 1.13.11.15), no gene assigned.
- H2O + NAD+ + 2-Hydroxy-5-carboxymethylmuconate-Semialdehyde → 2 H+ + NADH + 5-Carboxymethyl-2-hydroxymuconate in the cytosol. 4 carboxy 2 hydroxymuconate 6 semialdehyde dehydrogenase (EC 1.2.1.60), encoded by WP_093181009.1.
- H+ + 5-Carboxy-2-oxohept-3-enedioate → CO2 + 2-Hydroxyhepta-2-4-dienedioate in the cytosol. 5 carboxy 2 oxohept 3 enedioate decarboxylation, encoded by WP_093186077.1.
- H2O + 2-Hydroxyhepta-2-4-dienedioate → 4-Hydroxy-2-ketopimelate in the cytosol. 2hh24dd hydratase, no gene assigned.
- 4-Hydroxy-2-ketopimelate → Pyruvate + Succinic semialdehyde in the cytosol. 4h2kpi Lyase (EC 4.1.2.52), no gene assigned.

Genes: WP_093181009.1, WP_093180391.1, WP_093186077.1

Subsystem: 4 hydroxyphenylacetate catabolism